# Cysteine and methionine metabolism - Caulobacter inopinatus
KEGG pathway ciw00270
Organism: Caulobacter inopinatus (Prokaryotes > Bacteria > Alphaproteobacteria > Caulobacter)
Projected from a reference pathway through KEGG orthologs, so not all of it need apply to this organism.
Only part of this genome's gene assignments is listed here.
Class: Metabolism > Amino acid metabolism

Cysteine and methionine are sulfur-containing amino acids. Cysteine is synthesized from serine through different pathways in different organism groups. In bacteria and plants, cysteine is converted from serine (via acetylserine) by transfer of hydrogen sulfide. In animals, methionine-derived homocysteine is used as sulfur source and its condensation product with serine (cystathionine) is converted to cysteine. Cysteine is metabolized to pyruvate in multiple routes. Methionine is an essential amino acid, which animals cannot synthesize. In bacteria and plants, methionine is synthesized from aspartate. S-Adenosylmethionine (SAM), synthesized from methionine and ATP, is a methyl group donor in many important transfer reactions including DNA methylation for regulation of gene expression. SAM may also be used to regenerate methionine in the methionine salvage pathway.

Methionine degradation (module M00035, partly present)
Step 1: L-Methionine => S-Adenosyl-L-methionine. Orthophosphate + Diphosphate + S-Adenosyl-L-methionine <=> ATP + L-Methionine + H2O (R00177, EC 2.5.1.6). Catalysed by S-adenosylmethionine synthetase: metK (ABOZ73_10000).
Step 2: S-Adenosyl-L-methionine => S-Adenosyl-L-homocysteine. Reaction R04858.
Step 3: S-Adenosyl-L-homocysteine => L-Homocysteine. S-Adenosyl-L-homocysteine + H2O <=> Adenosine + L-Homocysteine (R00192, EC 3.13.2.1). Catalysed by adenosylhomocysteinase: ahcY (ABOZ73_12255).
Step 4: L-Serine + L-Homocysteine => L-Cystathionine. Reaction R01290.

Further reactions
- L-Homoserine <=> O-Succinyl-L-homoserine. Succinyl-CoA + L-Homoserine <=> CoA + O-Succinyl-L-homoserine (R01777, EC 2.3.1.46). Catalysed by homoserine O-acetyltransferase/O-succinyltransferase: ABOZ73_13590.
- L-Cystathionine => L-Homocysteine. L-Cystathionine + H2O <=> L-Homocysteine + Ammonia + Pyruvate (R01286, EC 4.4.1.13). Catalysed by cysteine-S-conjugate beta-lyase: metC (ABOZ73_18655).
- L-Serine <=> O-Acetyl-L-serine. L-Serine + Acetyl-CoA <=> O-Acetyl-L-serine + CoA (R00586, EC 2.3.1.30). Catalysed by serine O-acetyltransferase: cysE (ABOZ73_15235).
- L-Homoserine => O-Acetyl-L-homoserine. Acetyl-CoA + L-Homoserine <=> CoA + O-Acetyl-L-homoserine (R01776, EC 2.3.1.31). Catalysed by homoserine O-acetyltransferase/O-succinyltransferase: ABOZ73_13590.
- L-Cysteine <=> Pyruvate. L-Cysteine + H2O <=> Hydrogen sulfide + Pyruvate + Ammonia (R00782, EC 4.4.1.13). Catalysed by cysteine-S-conjugate beta-lyase: metC.
- L-Cystine => Thiocysteine. L-Cystine + H2O <=> Pyruvate + Ammonia + Thiocysteine (R02408, EC 4.4.1.13). Catalysed by cysteine-S-conjugate beta-lyase: metC.
- (2R)-3-Sulfolactate <=> 3-Sulfopyruvate. (2R)-3-Sulfolactate + NAD+ <=> 3-Sulfopyruvate + NADH + H+ (R07136, EC 1.1.1.37). Catalysed by malate dehydrogenase: mdh (ABOZ73_05485).
